S-adenosyl-L-methionine biosynthesis in Catenaria anguillulae PL171

Class: Amino-acid biosynthesis. Proteins placed by automatic annotation (unreviewed entries).

Sub-pathway: S-adenosyl-L-methionine from L-methionine
Step 1 of 1: methionine adenosyltransferase (EC 2.5.1.6). Genes: BCR44DRAFT_61538 (A0A1Y2I0E8)
  L-methionine + ATP + H2O = S-adenosyl-L-methionine + phosphate + diphosphate [RHEA:21080]

Not placed at a step:
Other members. Genes: BCR44DRAFT_1478980 (A0A1Y2I072)
